Tyrosine metabolism - Pseudomonas wenzhouensis
KEGG pathway pwz00350
Organism: Pseudomonas wenzhouensis (Prokaryotes > Bacteria > other Gammaproteobacteria > Pseudomonas)
Projected from a reference pathway through KEGG orthologs, so not all of it need apply to this organism.
Class: Metabolism > Amino acid metabolism

Tyrosine degradation, tyrosine => homogentisate (module M00044, complete in this genome):
1) L-Tyrosine <=> 3-(4-Hydroxyphenyl)pyruvate. L-Tyrosine + 2-Oxoglutarate <=> 3-(4-Hydroxyphenyl)pyruvate + L-Glutamate (R00734, EC 2.6.1.1, 2.6.1.57, 2.6.1.9). Catalysed by aspartate aminotransferase: J7655_06935; histidinol-phosphate aminotransferase: J7655_04170, J7655_08170; aromatic-amino-acid transaminase: J7655_08380.
2) 3-(4-Hydroxyphenyl)pyruvate => Homogentisate. 3-(4-Hydroxyphenyl)pyruvate + Oxygen <=> Homogentisate + CO2 (R02521, EC 1.13.11.27). Catalysed by 4-hydroxyphenylpyruvate dioxygenase: hppD (J7655_13415).
3) Homogentisate => 4-Maleylacetoacetate. Homogentisate + Oxygen <=> 4-Maleylacetoacetate (R02519, EC 1.13.11.5). Catalysed by homogentisate 1,2-dioxygenase: J7655_13410.
4) 4-Maleylacetoacetate <=> 4-Fumarylacetoacetate (R03181, EC 5.2.1.2). Catalysed by maleylacetoacetate isomerase: maiA (J7655_13400).
5) 4-Fumarylacetoacetate => Acetoacetate + Fumarate. Acetoacetate + Fumarate <=> 4-Fumarylacetoacetate + H2O (R01364, EC 3.7.1.2). Catalysed by fumarylacetoacetate (FAA) hydrolase: J7655_13405.

Further reactions:
Succinate semialdehyde => Succinate. Succinate semialdehyde + NAD+ + H2O <=> Succinate + NADH + H+ (R00713, EC 1.2.1.16). Catalysed by succinate-semialdehyde dehydrogenase / glutarate-semialdehyde dehydrogenase: gabD (J7655_01480), gabD (J7655_09245).
Succinate semialdehyde => Succinate. Succinate semialdehyde + NADP+ + H2O <=> Succinate + NADPH + H+ (R00714, EC 1.2.1.16, 1.2.1.79). Catalysed by succinate-semialdehyde dehydrogenase / glutarate-semialdehyde dehydrogenase: gabD.
3,4-Dihydroxyphenylethyleneglycol <=> 3,4-Dihydroxymandelaldehyde. 3,4-Dihydroxyphenylethyleneglycol + NAD+ <=> 3,4-Dihydroxymandelaldehyde + NADH + H+ (R04880, EC 1.1.1.1). Catalysed by S-(hydroxymethyl)glutathione dehydrogenase / alcohol dehydrogenase: J7655_07405; alcohol dehydrogenase, propanol-preferring: adhP (J7655_01005).

Modules complete in this genome:
Tyrosine degradation, tyrosine => homogentisate (M00044)
